L-histidine biosynthesis in Thermogutta terrifontis

Class: Amino-acid biosynthesis. Proteins placed by automatic annotation (unreviewed entries).

Sub-pathway: L-histidine from 5-phospho-alpha-D-ribose 1-diphosphate
Step 1 of 9: ATP phosphoribosyltransferase (EC 2.4.2.17). Genes: hisG (THTE_1964, A0A286RF23)
  1-(5-phospho-beta-D-ribosyl)-ATP + diphosphate = 5-phospho-alpha-D-ribose 1-diphosphate + ATP [RHEA:18473]
Step 3 of 9: phosphoribosyl-AMP cyclohydrolase (EC 3.5.4.19); phosphoribosyl-ATP diphosphatase (EC 3.6.1.31). Genes: hisI (THTE_1965, A0A286RF53)
  1-(5-phospho-beta-D-ribosyl)-5'-AMP + H2O = 1-(5-phospho-beta-D-ribosyl)-5-[(5-phospho-beta-D-ribosylamino)methylideneamino]imidazole-4-carboxamide [RHEA:20049]
  1-(5-phospho-beta-D-ribosyl)-ATP + H2O = 1-(5-phospho-beta-D-ribosyl)-5'-AMP + diphosphate + H(+) [RHEA:22828]
Step 4 of 9: 1-(5-phosphoribosyl)-5-[(5-phosphoribosylamino)methylideneamino]imidazole-4-carboxamide isomerase (EC 5.3.1.16). Genes: hisA (THTE_2085, A0A286RFG9)
  1-(5-phospho-beta-D-ribosyl)-5-[(5-phospho-beta-D-ribosylamino)methylideneamino]imidazole-4-carboxamide = 5-[(5-phospho-1-deoxy-D-ribulos-1-ylimino)methylamino]-1-(5-phospho-beta-D-ribosyl)imidazole-4-carboxamide [RHEA:15469]
Step 5 of 9: imidazole glycerol-phosphate synthase (EC 4.3.2.10). Genes: hisF (THTE_0639, A0A286RBA3)
  5-[(5-phospho-1-deoxy-D-ribulos-1-ylimino)methylamino]-1-(5-phospho-beta-D-ribosyl)imidazole-4-carboxamide + L-glutamine = D-erythro-1-(imidazol-4-yl)glycerol 3-phosphate + 5-amino-1-(5-phospho-beta-D-ribosyl)imidazole-4-carboxamide + L-glutamate + H(+) [RHEA:24793]
Step 5 of 9: imidazole glycerol-phosphate synthase (EC 4.3.2.10); glutaminase (EC 3.5.1.2). Genes: hisH (THTE_3001, A0A286RI17)
  5-[(5-phospho-1-deoxy-D-ribulos-1-ylimino)methylamino]-1-(5-phospho-beta-D-ribosyl)imidazole-4-carboxamide + L-glutamine = D-erythro-1-(imidazol-4-yl)glycerol 3-phosphate + 5-amino-1-(5-phospho-beta-D-ribosyl)imidazole-4-carboxamide + L-glutamate + H(+) [RHEA:24793]
  L-glutamine + H2O = L-glutamate + NH4(+) [RHEA:15889]
Step 6 of 9: imidazoleglycerol-phosphate dehydratase (EC 4.2.1.19). Genes: hisB (THTE_2690, A0A286RH72)
  D-erythro-1-(imidazol-4-yl)glycerol 3-phosphate = 3-(imidazol-4-yl)-2-oxopropyl phosphate + H2O [RHEA:11040]
Step 7 of 9: histidinol-phosphate transaminase (EC 2.6.1.9). Genes: hisC (THTE_2689, A0A286RH49)
  L-histidinol phosphate + 2-oxoglutarate = 3-(imidazol-4-yl)-2-oxopropyl phosphate + L-glutamate [RHEA:23744]
Step 8 of 9: histidinol-phosphatase (EC 3.1.3.15). Genes: THTE_4043 (A0A286RL02)
  L-histidinol phosphate + H2O = L-histidinol + phosphate [RHEA:14465]
Step 9 of 9: histidinol dehydrogenase (EC 1.1.1.23). Genes: hisD (THTE_2688, A0A286RH60)
  L-histidinol + 2 NAD(+) + H2O = L-histidine + 2 NADH + 3 H(+) [RHEA:20641]
